Organism: Triticum dicoccoides
Source: MapMan bin assignment (PLAZA 5.0)

Genes assigned to this bin (4):
- LOC119317901 (condensin complex subunit 2-like)
- TRIDC3BG033900
- LOC119323354 (condensin complex subunit 2-like)
- TRIDC3AG029820

MapMan bin: Cell cycle organisation > mitosis and meiosis > chromatin condensation > condensin I complex > component CAP-H
Identifier: 13.3.1.2.3
Parent bin: Cell cycle organisation > mitosis and meiosis > chromatin condensation > condensin I complex
